EMBL GEMs Legionella shakespearei DSM 23087: Lysine metabolism
Organism: Legionella shakespearei DSM 23087
16 reactions and 10 genes.
The model file names no subsystems; reactions are grouped by the subsystem or pathway that their identifiers have in BiGG, VMH, KEGG or MetaCyc, so a group may be only a fragment of its pathway.

1. Lysine oxygenase (LYSMO), EC 1.13.12.2
   L-Lysine + O2 → CO2 + H+ + H2O + 5-Aminopentanamide  (cytosol)

2. APENTAMAH, EC 3.5.1.30
   H2O + 5-Aminopentanamide → 5-Aminopentanoate + Ammonia  (cytosol)
   Genes: WP_081621095.1

3. 5-aminopentanoate:2-oxoglutarate aminotransferase (APTNAT), EC 2.6.1.48
   2-Oxoglutarate + 5-Aminopentanoate ⇌ L-Glutamate + 5-Oxopentanoate  (cytosol)
   Genes: WP_018577343.1

4. 2 aminoadipate transaminase (AATA), EC 2.6.1.39
   L-Glutamate + 2 Oxoadipate ⇌ 2-Oxoglutarate + L 2 Aminoadipate  (cytosol)

5. D Lysine2 oxoglutarate aminotransferase (DLYSOXGAT)
   2-Oxoglutarate + D-Lysine ⇌ D-Glutamate + 6-Amino-2-oxohexanoate  (cytosol)

6. PPD2CSPp spontaneous cyclization reaction (AOXHEXCYCL)
   6-Amino-2-oxohexanoate ⇌ H2O + Delta1-Piperideine-2-carboxylate  (cytosol)

7. L PipecolateNADP 2 oxidoreductase (1PPDCRc), EC 1.5.1.21
   H+ + NADPH + Delta1-Piperideine-2-carboxylate → NADP+ + L-Pipecolate  (cytosol)

8. L Pipecolateoxygen 1 6 oxidoreductase (LPCOXc), EC 1.5.3.7
   O2 + L-Pipecolate → H+ + Hydrogen peroxide + 2,3,4,5-Tetrahydropyridine-2-carboxylate  (cytosol)

9. AAPSAS (AADSACYCL), EC 1.2.1.31, 1.4.1.18
   H+ + H2O + 2,3,4,5-Tetrahydropyridine-2-carboxylate ⇌ L 2 Aminoadipate 6 semialdehyde  (cytosol)

10. L-aminoadipate-semialdehyde dehydrogenase (NADH) (AASAD3), EC 1.2.1.31
   H2O + NAD+ + L 2 Aminoadipate 6 semialdehyde → 2 H+ + NADH + L 2 Aminoadipate  (cytosol)
   Genes: WP_018576886.1

11. Glutarate-semialdehyde:NAD+ oxidoreductase (OXPTNDH), EC 1.2.1.20
   H2O + NAD+ + 5-Oxopentanoate → 2 H+ + NADH + Glutarate  (cytosol)
   Genes: WP_018575748.1 or WP_018578213.1 or WP_018578573.1

12. Glutaryl-CoA synthetase (GLCOAS), EC 6.2.1.6
   ATP + CoA + Glutarate → ADP + Phosphate + Glutaryl-CoA  (cytosol)
   Genes: WP_018576063.1

13. Glutaryl-CoA dehydrogenase (citosol) (GLUTCOADHc), EC 1.3.99.7
   FAD + H+ + Glutaryl-CoA → Crotonoyl-CoA + CO2 + FADH2  (cytosol)
   Genes: WP_026254048.1

14. Lysine racemase (LYSRC), EC 5.1.1.9
   L-Lysine ⇌ D-Lysine  (cytosol)

15. 2 Oxoadipatelipoamde 2 oxidoreductase decarboxylating and acceptor succinylating (OXOADLR), EC 1.2.4.2
   H+ + 2 Oxoadipate + Lipoamide → CO2 + S-Glutaryldihydrolipoamide  (cytosol)
   Genes: WP_018576061.1

16. Glutaryl CoAdihydrolipoamide S succinyltransferase (GLCOASYNT), EC 2.3.1.61
   CoA + S-Glutaryldihydrolipoamide → Dihydrolipoamide + Glutaryl-CoA  (cytosol)
   Genes: WP_018576060.1